One subsystem of EMBL GEMs Halomonas smyrnensis AAD6, a genome-scale metabolic model of Halomonas smyrnensis AAD6: 34 reactions and 26 genes.
The model file names no subsystems; reactions are grouped by the subsystem or pathway that their identifiers have in BiGG, VMH, KEGG or MetaCyc, so a group may be only a fragment of its pathway.

- D-Alanyl-D-alanine + H2O => 2 D-Alanine in the cytosol. D-alanine-D-alanine dipeptidase (EC 3.4.13.22), encoded by WP_016855853.1.
- L-alanine-D-glutamate <=> L-alanine-L-glutamate in the cytosol. L-alanyl-gamma-glutamate epimerase (EC 5.1.1.20), encoded by WP_083868079.1.
- L-alanine-L-glutamate + H2O => L-Alanine + L-Glutamate in the cytosol. L-alanyl-gamma-L-glutamate peptidase (EC 3.4.13.18), encoded by WP_016855273.1.
- H2O + Two disacharide linked murein units, pentapeptide crosslinked tetrapeptide (A2pm->D-ala) (middle of chain) => Two linked disacharide pentapeptide and tetrapeptide murein units (uncrosslinked, middle of chain) in the periplasm. Murein D,D-endopeptidase (murein5px4p) (periplasm), encoded by WP_016855254.1.
- H2O + Three disacharide linked murein units (tetrapeptide crosslinked tetrapeptide (A2pm->D-ala) & tetrapeptide corsslinked tetrapeptide (A2pm->D-ala)) (middle of chain) => Three disacharide linked murein units (tetrapeptide crosslinked tetrapeptide (A2pm->D-ala), one uncrosslinked tetrapaptide) (middle of chain) in the periplasm. Murein D,D-endopeptidase (murein4px4px4p) (periplasm), encoded by WP_016855254.1.
- Three disacharide linked murein units (tetrapeptide crosslinked tetrapeptide (A2pm->D-ala), one uncrosslinked tetrapaptide) (middle of chain) => N-Acetyl-D-glucosamine(anhydrous)N-Acetylmuramyl-tetrapeptide + Two disacharide linked murein units, tetrapeptide corsslinked tetrapeptide (A2pm->D-ala) (middle of chain) in the periplasm. Murein lytic transglycosylase (murein4px4p4p) (periplasm), encoded by WP_016853601.1 or WP_016853768.1 or WP_016854298.1 or WP_016854561.1 or WP_016854978.1.
- N-Acetyl-D-glucosamine(anhydrous)N-Acetylmuramyl-tetrapeptide + H2O => L-alanine-D-glutamate-meso-2,6-diaminoheptanedioate-D-alanine + N-Acetyl-D-glucosamine(anhydrous)N-Acetylmuramic acid in the periplasm. N-Acetyl-D-glucosamine(anhydrous)N-Acetylmuramyl-tetrapeptide amidase (periplasm), encoded by WP_016856098.1.
- ATP [cytosol] + H2O [cytosol] + L-alanine-D-glutamate-meso-2,6-diaminoheptanedioate-D-alanine [periplasm] => L-alanine-D-glutamate-meso-2,6-diaminoheptanedioate-D-alanine [cytosol] + ADP [cytosol] + H+ [cytosol] + Phosphate [cytosol]. Tetrapeptide (LalaDgluMdapDala) transport via ABC system (periplasm), encoded by WP_016854909.1 and WP_016855495.1 and WP_016856369.1 and WP_016856370.1 and WP_016856371.1.
- L-alanine-D-glutamate-meso-2,6-diaminoheptanedioate-D-alanine + H2O => L-alanine-D-glutamate-meso-2,6-diaminoheptanedioate + D-Alanine in the cytosol. Tetrapeptide L,D-carboxypeptidase, encoded by WP_016853568.1.
- L-alanine-D-glutamate-meso-2,6-diaminoheptanedioate + ATP + UDP-N-acetylmuramate => ADP + H+ + Phosphate + UDP-N-acetylmuramoyl-L-alanyl-D-gamma-glutamyl-meso-2,6-diaminopimelate in the cytosol. UDP-N-acetylmuramate:L-alanyl-gamma-D-glutamyl-meso-diaminopimelate ligase, encoded by WP_016854549.1.
- L-alanine-D-glutamate-meso-2,6-diaminoheptanedioate-D-alanine + ATP + UDP-N-acetylmuramate => ADP + H+ + Phosphate + UDP-N-acetylmuramoyl-L-alanyl-D-gamma-glutamyl-meso-2,6-diaminopimelate-D-alanine in the cytosol. UDP-N-acetylmuramate:L-alanyl-gamma-D-glutamyl-meso-diaminopimelate-D-alanine ligase, encoded by WP_016854549.1.
- H2O + UDP-N-acetylmuramoyl-L-alanyl-D-gamma-glutamyl-meso-2,6-diaminopimelate-D-alanine => D-Alanine + UDP-N-acetylmuramoyl-L-alanyl-D-gamma-glutamyl-meso-2,6-diaminopimelate in the cytosol. UDP-N-acetylmuramoyl-L-alanyl-D-gamma-glutamyl-meso-2,6-diaminopimelate-D-alanine L,D-carboxypeptidase, encoded by WP_016853568.1.
- N-Acetyl-D-glucosamine(anhydrous)N-Acetylmuramic acid [periplasm] + H+ [periplasm] => N-Acetyl-D-glucosamine(anhydrous)N-Acetylmuramic acid [cytosol] + H+ [cytosol]. GlcNAc-anhMurNAc transport in via proton symport (periplasm), encoded by WP_016854302.1.
- N-Acetyl-D-glucosamine(anhydrous)N-Acetylmuramic acid + H2O => N-Acetyl-D-glucosamine + 1,6-anhydrous-N-Acetylmuramate in the cytosol. N-Acetyl-D-glucosamine(anhydrous)N-Acetylmuramyl beta -1,4-N-acetylglucosaminidase, encoded by WP_016856458.1.
- N-Acetyl-D-glucosamine + ATP => N-Acetyl-D-glucosamine 6-phosphate + ADP + H+ in the cytosol. N-acetylglucosamine kinase (EC 2.7.1.59), no gene assigned.
- 1,6-anhydrous-N-Acetylmuramate + ATP + H2O => N-acetylmuramate 6-phosphate + ADP + H+ in the cytosol. 1,6-anhydrous-N-Acetylmuramate kinase, encoded by WP_016853951.1.
- N-Acetyl-D-glucosamine(anhydrous)N-Acetylmuramyl-tetrapeptide [periplasm] + H+ [periplasm] => N-Acetyl-D-glucosamine(anhydrous)N-Acetylmuramyl-tetrapeptide [cytosol] + H+ [cytosol]. GlcNAc-anhMurNAc tetrapeptide transport in via proton symport (periplasm), encoded by WP_016854302.1.
- N-Acetyl-D-glucosamine(anhydrous)N-Acetylmuramyl-tetrapeptide + H2O => L-alanine-D-glutamate-meso-2,6-diaminoheptanedioate-D-alanine + N-Acetyl-D-glucosamine(anhydrous)N-Acetylmuramic acid in the cytosol. N-Acetyl-D-glucosamine(anhydrous)N-Acetylmuramyl-tetrapeptide amidase, encoded by WP_016853623.1.
- N-Acetyl-D-glucosamine(anhydrous)N-Acetylmuramyl-tetrapeptide + H2O => D-Alanine + N-Acetyl-D-glucosamine(anhydrous)N-Acetylmuramyl-tripeptide in the cytosol. N-Acetyl-D-glucosamine(anhydrous)N-Acetylmuramyl-tetrapeptide L,D-carboxypeptidase, encoded by WP_016853568.1.
- N-Acetyl-D-glucosamine(anhydrous)N-Acetylmuramyl-tripeptide + H2O => L-alanine-D-glutamate-meso-2,6-diaminoheptanedioate + N-Acetyl-D-glucosamine(anhydrous)N-Acetylmuramic acid in the cytosol. N-Acetyl-D-glucosamine(anhydrous)N-Acetylmuramyl-tripeptide amidase, encoded by WP_016853623.1.
- N-Acetyl-D-glucosamine(anhydrous)N-Acetylmuramyl-tripeptide + H2O => N-Acetyl-D-glucosamine + 1,6-anhydrous-N-Acetylmuramyl-tripeptide in the cytosol. N-Acetyl-D-glucosamine(anhydrous)N-Acetylmuramyl-tripeptide beta -1,4-N-acetylglucosaminidase, encoded by WP_016856458.1.
- 1,6-anhydrous-N-Acetylmuramyl-tripeptide + H2O => L-alanine-D-glutamate-meso-2,6-diaminoheptanedioate + 1,6-anhydrous-N-Acetylmuramate in the cytosol. Anhydrous-N-Acetylmuramyl-tripeptide amidase, encoded by WP_016853623.1.
- N-Acetyl-D-glucosamine(anhydrous)N-Acetylmuramyl-tetrapeptide + H2O => N-Acetyl-D-glucosamine + 1,6-anhydrous-N-Acetylmuramyl-tetrapeptide in the cytosol. N-Acetyl-D-glucosamine(anhydrous)N-Acetylmuramyl-tetrapeptide beta -1,4-N-acetylglucosaminidase, encoded by WP_016856458.1.
- 1,6-anhydrous-N-Acetylmuramyl-tetrapeptide + H2O => L-alanine-D-glutamate-meso-2,6-diaminoheptanedioate-D-alanine + 1,6-anhydrous-N-Acetylmuramate in the cytosol. Anhydrous-N-Acetylmuramyl-tetrapeptide amidase, encoded by WP_016853623.1.
- 1,6-anhydrous-N-Acetylmuramyl-tetrapeptide + H2O => D-Alanine + 1,6-anhydrous-N-Acetylmuramyl-tripeptide in the cytosol. Anhydrous-N-Acetylmuramyl-tetrapeptide L,D-carboxypeptidase, encoded by WP_016853568.1.
- H2O + Two disacharide linked murein units, tetrapeptide corsslinked tetrapeptide (A2pm->D-ala) (middle of chain) => Two linked disacharide tetrapeptide murein units (uncrosslinked, middle of chain) in the periplasm. Murein D,D-endopeptidase (murein4px4p) (periplasm), encoded by WP_016855254.1.
- Two linked disacharide tetrapeptide murein units (uncrosslinked, middle of chain) => 2 N-Acetyl-D-glucosamine(anhydrous)N-Acetylmuramyl-tetrapeptide in the periplasm. Murein lytic transglycosylase (murein4p4p) (periplasm), encoded by WP_016853601.1 or WP_016853768.1 or WP_016854298.1 or WP_016854561.1 or WP_016854978.1.
- H2O + Two disacharide linked murein units, tripeptide crosslinked tripeptide (A2pm->A2pm) (middle of chain) => Two linked disacharide tripeptide murein units (uncrosslinked, middle of chain) in the periplasm. Murein L,D-endopeptidase (murein3px3p) (periplasm), encoded by WP_016853612.1 or WP_016854143.1 or WP_016854361.1 or WP_016855537.1 or WP_016856348.1.
- Two linked disacharide tripeptide murein units (uncrosslinked, middle of chain) => 2 N-Acetyl-D-glucosamine(anhydrous)N-Acetylmuramyl-tripeptide in the periplasm. Murein lytic transglycosylase (murein3p3p) (periplasm), encoded by WP_016853601.1 or WP_016853768.1 or WP_016854298.1 or WP_016854561.1 or WP_016854978.1.
- N-Acetyl-D-glucosamine(anhydrous)N-Acetylmuramyl-tripeptide + H2O => L-alanine-D-glutamate-meso-2,6-diaminoheptanedioate + N-Acetyl-D-glucosamine(anhydrous)N-Acetylmuramic acid in the periplasm. N-Acetyl-D-glucosamine(anhydrous)N-Acetylmuramyl-tripeptide amidase (periplasm), encoded by WP_016856098.1.
- ATP [cytosol] + H2O [cytosol] + L-alanine-D-glutamate-meso-2,6-diaminoheptanedioate [periplasm] => L-alanine-D-glutamate-meso-2,6-diaminoheptanedioate [cytosol] + ADP [cytosol] + H+ [cytosol] + Phosphate [cytosol]. Tripeptide (LalaDgluMdap) transport via ABC system (periplasm), encoded by WP_016854909.1 and WP_016855495.1 and WP_016856369.1 and WP_016856370.1 and WP_016856371.1.
- N-Acetyl-D-glucosamine(anhydrous)N-Acetylmuramyl-tripeptide [periplasm] + H+ [periplasm] => N-Acetyl-D-glucosamine(anhydrous)N-Acetylmuramyl-tripeptide [cytosol] + H+ [cytosol]. GlcNAc-anhMurNAc tripeptide transport in via proton symport (periplasm), encoded by WP_016854302.1.
- H2O + Two disacharide linked murein units, pentapeptide corsslinked tripeptide (A2pm->A2pm) (middle of chain) => Two linked disacharide pentapeptide and tripeptide murein units (uncrosslinked, middle of chain) in the periplasm. Murein L,D-endopeptidase (murein5px3p) (periplasm), encoded by WP_016853612.1 or WP_016854143.1 or WP_016854361.1 or WP_016855537.1 or WP_016856348.1.
- Two linked disacharide tetrapeptide and tripeptide murein units (uncrosslinked, middle of chain) => N-Acetyl-D-glucosamine(anhydrous)N-Acetylmuramyl-tripeptide + N-Acetyl-D-glucosamine(anhydrous)N-Acetylmuramyl-tetrapeptide in the periplasm. Murein lytic transglycosylase (murein4p3p) (periplasm), encoded by WP_016853601.1 or WP_016853768.1 or WP_016854298.1 or WP_016854561.1 or WP_016854978.1.

Subsystem: Murein Recycling